One subsystem of YL32 (AGStecher/OMM12-Resource), a genome-scale metabolic model of Enterocloster clostridioformis: 24 reactions and 2 genes.

1. Succinyl-CoA:acetyl-CoA C-acyltransferase, EC 2.3.1.9, 2.3.1.16
   CoA + 3-Oxoadipyl-CoA → Acetyl-CoA + Succinyl-CoA  (cytosol)
   Genes: QQQ98115_1

2. acetyl-CoA:propanoyl-CoA 2-C-acetyltransferase, EC 2.3.1.9, 2.3.1.16
   Acetyl-CoA + Propionyl-CoA ⇌ CoA + 2-Methylacetoacetyl-CoA  (cytosol)
   Genes: QQQ98115_1

3. butanoyl-CoA:acetyl-CoA C-butanoyltransferase, EC 2.3.1.9, 2.3.1.16
   Acetyl-CoA + Butyryl-CoA ⇌ CoA + 3-Oxohexanoyl-CoA  (cytosol)
   Genes: QQQ98115_1

4. Octanoyl-CoA:acetyl-CoA C-acyltransferase, EC 2.3.1.9, 2.3.1.16
   Acetyl-CoA + Octanoyl-CoA ⇌ CoA + 3-Oxodecanoyl-CoA  (cytosol)
   Genes: QQQ98115_1

5. myristoyl-CoA:acetylCoA C-myristoyltransferase, EC 2.3.1.9, 2.3.1.16
   Acetyl-CoA + Myristoyl-CoA ⇌ CoA + 3-Oxopalmitoyl-CoA  (cytosol)
   Genes: QQQ98115_1

6. Decanoyl-CoA:acetyl-CoA C-acyltransferase, EC 2.3.1.9, 2.3.1.16
   Acetyl-CoA + Decanoyl-CoA ⇌ CoA + 3-Oxododecanoyl-CoA  (cytosol)
   Genes: QQQ98115_1

7. Hexanoyl-CoA:acetyl-CoA C-acyltransferase, EC 2.3.1.9, 2.3.1.16
   Acetyl-CoA + Hexanoyl-CoA ⇌ CoA + 3-Oxooctanoyl-CoA  (cytosol)
   Genes: QQQ98115_1

8. rxn03796, EC 2.3.1.9, 2.3.1.16
   CoA + Benzoyl acetyl-CoA ⇌ H+ + Acetyl-CoA + Benzoyl-CoA  (cytosol)
   Genes: QQQ98115_1

9. Acyl-CoA:acetyl-CoA C-acyltransferase, EC 2.3.1.9, 2.3.1.16
   Acetyl-CoA + Acyl-CoA ⇌ CoA + 3-Oxoacyl-CoA  (cytosol)
   Genes: QQQ98115_1

10. Lauroyl-CoA:acetyl-CoA C-acyltransferase, EC 2.3.1.9, 2.3.1.16
   Acetyl-CoA + Lauroyl-CoA ⇌ CoA + 3-Oxotetradecanoyl-CoA  (cytosol)
   Genes: QQQ98115_1

11. rxn07681, EC 2.3.1.9, 2.3.1.16
   Acetyl-CoA + OPC6-CoA ⇌ CoA + 3-Oxo-OPC8-CoA  (cytosol)
   Genes: QQQ98115_1

12. rxn07685, EC 2.3.1.9, 2.3.1.16
   Acetyl-CoA + OPC4-CoA ⇌ CoA + 3-Oxo-OPC6-CoA  (cytosol)
   Genes: QQQ98115_1

13. rxn07689, EC 2.3.1.9, 2.3.1.16
   Acetyl-CoA + (+)-7-Isojasmonic acid CoA ⇌ CoA + 3-Oxo-OPC4-CoA  (cytosol)
   Genes: QQQ98115_1

14. rxn07727, EC 2.3.1.9, 2.3.1.16
   Acetyl-CoA + (4Z,7Z,10Z,13Z,16Z,19Z)-Docosahexaenoyl-CoA ⇌ CoA + (6Z,9Z,12Z,15Z,18Z,21Z)-3-Oxotetracosahexa-6,9,12,15,18,21-enoyl-CoA  (cytosol)
   Genes: QQQ98115_1

15. rxn07743, EC 2.3.1.9, 2.3.1.16
   Acetyl-CoA + (4Z,7Z,10Z,13Z,16Z)-Docosapentaenoyl-CoA ⇌ CoA + (6Z,9Z,12Z,15Z,18Z)-3-Oxotetracosapenta-6,9,12,15,18-enoyl-CoA  (cytosol)
   Genes: QQQ98115_1

16. 7-methyl-3-oxo-6-octenoyl-CoA:acetyl-CoA C-acyltransferase, EC 2.3.1.9, 2.3.1.16
   CoA + 7-Methyl-3-oxo-6-octenoyl-CoA ⇌ Acetyl-CoA + 5-Methylhex-4-enoyl-CoA  (cytosol)
   Genes: QQQ98115_1

17. 3-methylcrotonyl-CoA:acetyl-CoA C-acyltransferase, EC 2.3.1.9, 2.3.1.16
   CoA + 5-Methyl-3-oxo-4-hexenoyl-CoA ⇌ H+ + Acetyl-CoA + Dimethylacryloyl-CoA  (cytosol)
   Genes: QQQ98115_1

18. acetyl-CoA C-acyltransferase, putative / 3-ketoacyl-CoA thiolase, putative, EC 2.3.1.9, 2.3.1.16
   CoA + 3alpha,7alpha-Dihydroxy-5beta-24-oxocholestanoyl-CoA → Propionyl-CoA + Chenodeoxyglycocholoyl-CoA  (cytosol)
   Genes: QQQ98115_1

19. 3-ketoacyl-CoA thiolase, EC 2.3.1.9, 2.3.1.16
   CoA + 3-Oxostearoyl-CoA → H+ + Acetyl-CoA + Palmitoyl-CoA  (cytosol)
   Genes: QQQ98115_1

20. acyl-CoA oxidase (hexadecanoyl-CoA), peroxisomal, EC 1.3.3.6
   O2 + Palmitoyl-CoA → H2O2 + (2E)-Hexadecenoyl-CoA  (cytosol)
   Genes: QQQ98179_1

21. acyl-CoA oxidase (octadecanoyl-CoA), peroxisomal, EC 1.3.3.6
   H+ + O2 + strcoa → H2O2 + (2E)-Octadecenoyl-CoA  (cytosol)
   Genes: QQQ98179_1

22. acyl-CoA oxidase, EC 1.3.3.6
   O2 + Myristoyl-CoA → H2O2 + (2E)-Tetradecenoyl-CoA  (cytosol)
   Genes: QQQ98179_1

23. acyl-CoA oxidase (dodecanoyl-CoA), peroxisomal, EC 1.3.3.6
   O2 + Lauroyl-CoA → H2O2 + (2E)-Dodecenoyl-CoA  (cytosol)
   Genes: QQQ98179_1

24. acyl-CoA oxidase (decanoyl-CoA), peroxisomal, EC 1.3.3.6
   O2 + Decanoyl-CoA → H2O2 + (2E)-Decenoyl-CoA  (cytosol)
   Genes: QQQ98179_1

Subsystem: 10-trans-heptadecenoyl-CoA degradation (reductase-dependent, yeast)